Threonine biosynthesis in Fimbriimonas ginsengisoli Gsoil 348 GSoil 348

Genome GCF_000724625.1 (Other_Bacteria); 3 of 3 orthologous groups present.

- ThrB, Homoserine kinase (COG0083; EC 2.7.1.39): OP10G_RS02245 (WP_025227512.1, 308 aa)
- SrkA, Homoserine kinase (COG2334; EC 2.7.1.39): OP10G_RS09235 (WP_025226173.1, 329 aa)
- ThrC, Threonine synthase (COG0498; EC 4.2.3.1): OP10G_RS02240 (WP_025227513.1, 349 aa), OP10G_RS12880 (WP_025225472.1, 376 aa)
